MapMan bin: External stimuli response > drought > stomatal closure signalling
Species: Micromonas commoda
Database: MapMan bin assignment (PLAZA 5.0)
Identifier: 26.5.1
Parent bin: External stimuli response > drought
Child terms with annotated genes: External stimuli response > drought > stomatal closure signalling > histone methylase (CAU1/PRMT5) (1)

External stimuli response > drought > stomatal closure signalling > histone methylase (CAU1/PRMT5) (1):
- MCO04G116
